Drug metabolism in Haemonchus contortus (part 1 of 4)
Subsystem of Haecon_GEMv03 (haecon-GEM), a genome-scale metabolic model of Haemonchus contortus. It holds 531 reactions and 30 genes.

1. glucuronidation of 1-hydroxy ibuprofen (MAR12333), EC 2.4.1.17
   UDP-glucuronate + 1-hydroxy S-ibuprofen -> UDP + 1-hydroxy S-ibuprofen-glucuronide  (endoplasmic reticulum)
   Genes: V3C99_007068 or V3C99_007540 or V3C99_012650 or V3C99_012940 or V3C99_012941
   Evidence: PMID 9515184

2. 1HIBUPGLUitr (MAR12882)
   1-hydroxy S-ibuprofen-glucuronide [endoplasmic reticulum] <-> 1-hydroxy S-ibuprofen-glucuronide [cytosol]

3. release of 1-hydroxy S-ibuprofen-glucuronide into hepatic vein (MAR12332)
   1-hydroxy S-ibuprofen-glucuronide [cytosol] <-> 1-hydroxy S-ibuprofen-glucuronide [extracellular]
   Evidence: PMID 9515184

4. uptake of 1-OH-midazolam-glucuronide into hepatocytes (MAR12336)
   1'-OH-midazolam-glucuronide [extracellular] <-> 1'-OH-midazolam-glucuronide [cytosol]
   Evidence: PMID 17498391

5. 1HMDGLUCitr (MAR12883)
   1'-OH-midazolam-glucuronide [endoplasmic reticulum] <-> 1'-OH-midazolam-glucuronide [cytosol]

6. beta oxidation of 3-S-hydroxy-pravastatin-CoA to tatranor-CoA derivative in hepatocytes, mitochondria (MAR12371), EC 1.3.99.-, 4.2.1.17, 1.1.1.211, 2.3.1.16
   2 CoA + 2 FAD + 2 H2O + 2 NAD+ + 3'-S-hydroxy-pravastatin-CoA -> 2 acetyl-CoA + 2 FADH2 + 2 H+ + 2 NADH + O2 + 3'-S-hydroxy-pravastatin-tetranor-CoA  (mitochondria)
   Genes: V3C99_002456 or V3C99_005832 or V3C99_013637
   Evidence: PMID 1680649

7. 3HPVSTETCOAitm (MAR12897)
   3'-S-hydroxy-pravastatin-tetranor-CoA [mitochondria] <-> 3'-S-hydroxy-pravastatin-tetranor-CoA [cytosol]

8. 3HPVSTETCOAitx (MAR12898)
   3'-S-hydroxy-pravastatin-tetranor-CoA [peroxisome] <-> 3'-S-hydroxy-pravastatin-tetranor-CoA [cytosol]

9. 3HPVSTEThc (MAR12992)
   H2O + 3'-S-hydroxy-pravastatin-tetranor-CoA -> CoA + H+ + 3'-S-hydroxy-pravastatin-tetranor  (cytosol)

10. efflux of 3-S-hydroxy-pravastatin-tetranor into bile (MAR12373)
   ATP [cytosol] + H2O [cytosol] + 3'-S-hydroxy-pravastatin-tetranor [cytosol] -> ADP [cytosol] + H+ [cytosol] + Pi [cytosol] + 3'-S-hydroxy-pravastatin-tetranor [extracellular]
   Genes: V3C99_006669 or V3C99_010198
   Evidence: PMID 16714062, 17177112

11. exit of 3-S-hydroxy-pravastatin-tetranor into hepatic vein (MAR12374)
   3'-S-hydroxy-pravastatin-tetranor [cytosol] <-> 3'-S-hydroxy-pravastatin-tetranor [extracellular]
   Evidence: PMID 1680649, 11192473, 9804052, 16714062, 18563955

12. formation of 3-methoxy-acetaminophen in hepatocytes (MAR12386)
   SAM + 3-hydroxy-acetaminophen -> H+ + SAH + 3-methoxy-acetaminophen  (cytosol)
   Evidence: PMID 6705983, 3936286, 12418493

13. sulphation of 3-methoxy-acetaminophen in hepatocytes (MAR12836)
   PAPS + SAH + 3-methoxy-acetaminophen -> PAP + SAM + sulphate-conjugate-3-methoxy-acetaminophen  (cytosol)
   Evidence: PMID 1026559, 11215692

14. PAPitr (MAR13006)
   PAP [endoplasmic reticulum] <-> PAP [cytosol]

15. efflux of sulphate-conjugate-3-methoxy-acetaminophen into hepatic vein (MAR12837)
   ATP [cytosol] + H2O [cytosol] + sulphate-conjugate-3-methoxy-acetaminophen [cytosol] -> ADP [cytosol] + H+ [cytosol] + Pi [cytosol] + sulphate-conjugate-3-methoxy-acetaminophen [extracellular]
   Evidence: PMID 1026559, 11215692

16. 3MEACMPitr (MAR12901)
   3-methoxy-acetaminophen [cytosol] <-> 3-methoxy-acetaminophen [endoplasmic reticulum]

17. glucuronidation of 3-methoxy-acetaminophen in hepatocytes (MAR12728), EC 2.4.1.17
   SAH + UDP-glucuronate + 3-methoxy-acetaminophen -> SAM + UDP + glucuronide-conjugate of 3-methoxy-acetaminophen  (endoplasmic reticulum)
   Genes: V3C99_007068 or V3C99_007540
   Evidence: PMID 1026559, 11215692

18. GLC3MEACPitr (MAR12952)
   glucuronide-conjugate of 3-methoxy-acetaminophen [cytosol] <-> glucuronide-conjugate of 3-methoxy-acetaminophen [endoplasmic reticulum]

19. efflux of 3-OH-acetaminophen into hepatic vein (MAR12388)
   ATP [cytosol] + H2O [cytosol] + 3-hydroxy-acetaminophen [cytosol] -> ADP [cytosol] + H+ [cytosol] + Pi [cytosol] + 3-hydroxy-acetaminophen [extracellular]
   Evidence: PMID 1026559, 11215692

20. oxidation of 3-alpha-iso-pravastatin to 5,6-epoxy-3-alpha-iso-pravastatin in hepatocytes (MAR12409), EC 1.14.13.-
   H+ + NADPH + O2 + 3-alpha-iso-pravastatin -> H2O + NADP+ + 5,6-epoxy-3-alpha-iso-pravastatin  (endoplasmic reticulum)
   Genes: V3C99_008127
   Evidence: PMID 9929499, 1680649, 9804052, 11192474

21. 56EPPVSitr (MAR12909)
   5,6-epoxy-3-alpha-iso-pravastatin [endoplasmic reticulum] <-> 5,6-epoxy-3-alpha-iso-pravastatin [cytosol]

22. efflux of 5,6-epoxy-3-alpha-iso-pravastatin into bile (MAR12410)
   ATP [cytosol] + H2O [cytosol] + 5,6-epoxy-3-alpha-iso-pravastatin [cytosol] -> ADP [cytosol] + H+ [cytosol] + Pi [cytosol] + 5,6-epoxy-3-alpha-iso-pravastatin [extracellular]
   Genes: V3C99_006669 or V3C99_010198
   Evidence: PMID 16714062, 17177112

23. exit of 5,6-epoxy-3-alpha-iso-pravastatin into hepatic vein (MAR12411)
   5,6-epoxy-3-alpha-iso-pravastatin [cytosol] <-> 5,6-epoxy-3-alpha-iso-pravastatin [extracellular]
   Evidence: PMID 1680649, 11192473, 9804052, 16714062, 18563955

24. exit of 5-hydroxy-fluvastatin-glucuronide into hepatic vein for excretion in urine (MAR12413)
   5-hydroxy-fluvastatin-glucuronide [cytosol] <-> 5-hydroxy-fluvastatin-glucuronide [extracellular]
   Evidence: PMID 8104114, 11368292

25. conversion of 6-beta-carboxy simvastatin lactone to acid form (MAR12425), EC 3.1.1.2
   H2O + 6'-beta-carboxy-simvastatin-lactone form -> H+ + 6'-beta-carboxy-simvastatin-acid form  (cytosol)
   Genes: V3C99_006365 or V3C99_006366
   Evidence: PMID 1976071, 9321523

26. efflux of 6-beta-carboxy-simvastatin-acid form into bile (MAR12426)
   ATP [cytosol] + H2O [cytosol] + 6'-beta-carboxy-simvastatin-acid form [cytosol] -> ADP [cytosol] + H+ [cytosol] + Pi [cytosol] + 6'-beta-carboxy-simvastatin-acid form [extracellular]
   Evidence: PMID 19482594, 16321621, 15497697
   Note: ISBN:9780071769396

27. uptake of 6-beta-hydroxy-lovastatin by hepatocytes (MAR12433)
   6'-beta-hydroxy-lovastatin lactone form [extracellular] <-> 6'-beta-hydroxy-lovastatin lactone form [cytosol]
   Evidence: PMID 16714062, 19785645

28. conversion of lactone form of 6-beta-hydroxy-lovastatin to acid form (MAR12432), EC 3.1.1.2
   H2O + 6'-beta-hydroxy-lovastatin lactone form -> H+ + 6'-beta-hydroxy-lovastatin-acid form  (cytosol)
   Genes: V3C99_006365 or V3C99_006366
   Evidence: PMID 7905377

29. acid catalyzed rearrangement of 6-beta-hydroxy-lovastatin-acid form (MAR12753)
   6'-beta-hydroxy-lovastatin-acid form -> 3'-hydroxy-iso-delta-4',5'-hydroxy acid form of lovastatin  (cytosol)
   Evidence: PMID 7905377

30. release of 3-hydroxy-iso-delta-4,5-hydroxy acid form of lovastatin into bile (MAR12754)
   ATP [cytosol] + H2O [cytosol] + 3'-hydroxy-iso-delta-4',5'-hydroxy acid form of lovastatin [cytosol] -> ADP [cytosol] + H+ [cytosol] + Pi [cytosol] + 3'-hydroxy-iso-delta-4',5'-hydroxy acid form of lovastatin [extracellular]
   Genes: V3C99_006669 or V3C99_010198

31. 6HLVSTACIDitr (MAR12916)
   6'-beta-hydroxy-lovastatin-acid form [endoplasmic reticulum] <-> 6'-beta-hydroxy-lovastatin-acid form [cytosol]

32. 6HLVSTitr (MAR12915)
   6'-beta-hydroxy-lovastatin lactone form [endoplasmic reticulum] <-> 6'-beta-hydroxy-lovastatin lactone form [cytosol]

33. conversion of 6-beta-hydroxy-methyl simvastatin lactone to acid form (MAR12434), EC 3.1.1.2
   H2O + 6'-beta-hydroxy-methyl-simvastatin-lactone form -> H+ + 6'-beta-hydroxy-methyl-simvastatin-acid form  (cytosol)
   Genes: V3C99_006365 or V3C99_006366
   Evidence: PMID 1976071, 9321523

34. efflux of 6-beta-hydroxy-methyl-simvastatin-acid into bile (MAR12435)
   ATP [cytosol] + H2O [cytosol] + 6'-beta-hydroxy-methyl-simvastatin-acid form [cytosol] -> ADP [cytosol] + H+ [cytosol] + Pi [cytosol] + 6'-beta-hydroxy-methyl-simvastatin-acid form [extracellular]
   Evidence: PMID 19482594, 16321621, 15497697
   Note: ISBN:9780071769396

35. uptake of 6-exomethylene-lovastatin by hepatocytes (MAR12442)
   6'-exomethylene-lovastatin lactone form [extracellular] <-> 6'-exomethylene-lovastatin lactone form [cytosol]
   Evidence: PMID 16714062, 19785645

36. conversion of lactone form of 6-exomethylene-lovastatin to acid form (MAR12440), EC 3.1.1.2
   H2O + 6'-exomethylene-lovastatin lactone form -> H+ + 6'-exomethylene-lovastatin-acid form  (cytosol)
   Genes: V3C99_006365 or V3C99_006366
   Evidence: PMID 9929499, 15772423, 1929403

37. release of 6-exomethylene-lovastatin-acid form into bile (MAR12441)
   ATP [cytosol] + H2O [cytosol] + 6'-exomethylene-lovastatin-acid form [cytosol] -> ADP [cytosol] + H+ [cytosol] + Pi [cytosol] + 6'-exomethylene-lovastatin-acid form [extracellular]
   Genes: V3C99_006669 or V3C99_010198

38. 6MELVACIDitr (MAR12919)
   6'-exomethylene-lovastatin-acid form [endoplasmic reticulum] <-> 6'-exomethylene-lovastatin-acid form [cytosol]

39. 6MELVSTitr (MAR12920)
   6'-exomethylene-lovastatin lactone form [endoplasmic reticulum] <-> 6'-exomethylene-lovastatin lactone form [cytosol]

40. exit of 6-hydroxy-fluvastatin-glucuronide into hepatic vein for excretion in urine (MAR12445)
   6-hydroxy-fluvastatin-glucuronide [cytosol] <-> 6-hydroxy-fluvastatin-glucuronide [extracellular]
   Evidence: PMID 8104114, 11368292

41. efflux of 6-hydroxy-fluvastatin into bile for excretion into faeces (MAR12447)
   ATP [cytosol] + H2O [cytosol] + 6-hydroxy-fluvastatin [cytosol] -> ADP [cytosol] + H+ [cytosol] + Pi [cytosol] + 6-hydroxy-fluvastatin [extracellular]
   Evidence: PMID 16046661, 16026004, 11368292
   Note: ISBN:9780071769396

42. glucuronidation of 7-beta-OH-gliclazide-glucuronide in hepatocytes (MAR12453)
   UDP-glucuronate + 7-beta-OH-gliclazide -> H+ + UDP + 7-beta-OH-gliclazide-glucuronide  (endoplasmic reticulum)
   Evidence: PMID 3984386

43. 7BHGLZGLCitr (MAR12924)
   7-beta-OH-gliclazide-glucuronide [endoplasmic reticulum] <-> 7-beta-OH-gliclazide-glucuronide [cytosol]

44. excretion of 7-beta-OH-gliclazide-glucuronide into bile (MAR12452)
   ATP [cytosol] + H2O [cytosol] + 7-beta-OH-gliclazide-glucuronide [cytosol] -> ADP [cytosol] + H+ [cytosol] + Pi [cytosol] + 7-beta-OH-gliclazide-glucuronide [extracellular]
   Evidence: PMID 1794262

45. excretion of 7-beta-OH-gliclazide-glucuronide into hepatic vein (MAR12454)
   7-beta-OH-gliclazide-glucuronide [cytosol] <-> 7-beta-OH-gliclazide-glucuronide [extracellular]
   Evidence: PMID 8825191

46. oxidation of 3-alpha-iso-pravastatin to 7-hydroxy-3-alpha-iso-pravastatin in hepatocytes (MAR12457), EC 1.14.13.-
   H+ + NADPH + O2 + 3-alpha-iso-pravastatin -> H2O + NADP+ + 7-hydroxy-3-alpha-iso-pravastatin  (endoplasmic reticulum)
   Genes: V3C99_008127
   Evidence: PMID 9929499, 1680649, 9804052, 11192474

47. 7HPVSitr (MAR12925)
   7-hydroxy-3-alpha-iso-pravastatin [endoplasmic reticulum] <-> 7-hydroxy-3-alpha-iso-pravastatin [cytosol]

48. efflux of 7-hydroxy-3-alpha-iso-pravastatin into bile (MAR12458)
   ATP [cytosol] + H2O [cytosol] + 7-hydroxy-3-alpha-iso-pravastatin [cytosol] -> ADP [cytosol] + H+ [cytosol] + Pi [cytosol] + 7-hydroxy-3-alpha-iso-pravastatin [extracellular]
   Genes: V3C99_006669 or V3C99_010198
   Evidence: PMID 16714062, 17177112

49. exit of 7-hydroxy-3-alpha-iso-pravastatin into hepatic vein (MAR12459)
   7-hydroxy-3-alpha-iso-pravastatin [cytosol] <-> 7-hydroxy-3-alpha-iso-pravastatin [extracellular]
   Evidence: PMID 1680649, 11192473, 9804052, 16714062, 18563955

50. uptake of allopurinol by the enterocytes (MAR12460)
   H+ [extracellular] + allopurinol [extracellular] -> H+ [cytosol] + allopurinol [cytosol]
   Genes: V3C99_013328
   Evidence: PMID 17655371

51. oxidation of allopurinol to oxypurinol in hepatocytes (MAR12472), EC 1.17.3.2, 1.2.3.1
   H2O + O2 + allopurinol -> H2O2 + oxypurinol  (cytosol)
   Genes: V3C99_007776
   Evidence: PMID 17655371

52. conjugation of oxypurinol to oxypurinol-1-riboside (MAR12802)
   oxypurinol + udp-ribose -> H+ + UDP + oxypurinol-1-riboside  (cytosol)
   Evidence: PMID 17655371
   Note: ISBN:9780748760114

53. release of oxypurinol-1-riboside into hepatic vein (MAR12804)
   oxypurinol-1-riboside [cytosol] <-> oxypurinol-1-riboside [extracellular]
   Evidence: PMID 17655371

54. conjugation of oxypurinol to oxypurinol-7-riboside (MAR12803)
   oxypurinol + udp-ribose -> H+ + UDP + oxypurinol-7-riboside  (cytosol)
   Evidence: PMID 17655371
   Note: ISBN:9780748760114

55. release of oxypurinol-7-riboside into hepatic vein (MAR12805)
   oxypurinol-7-riboside [cytosol] <-> oxypurinol-7-riboside [extracellular]
   Evidence: PMID 17655371

56. release of oxypurinol into portal blood (MAR12807)
   H+ [cytosol] + oxypurinol [cytosol] <-> H+ [extracellular] + oxypurinol [extracellular]
   Evidence: PMID 17655371

57. uptake of allopurinol by the enterocytes (MAR12471)
   Na+ [extracellular] + allopurinol [extracellular] -> Na+ [cytosol] + allopurinol [cytosol]
   Genes: V3C99_013328
   Evidence: PMID 14625347, 17722647

58. efflux of AM1Ac-cyclosporine into hepatic vein (MAR12480)
   AM1Ac (cyclosporine) [cytosol] <-> AM1Ac (cyclosporine) [extracellular]
   Evidence: PMID 1788988, 8361996, 8595701, 3276417
   Note: https://link.springer.com/chapter/10.1007/978-1-4419-0840-7_2

59. efflux of AM1c-glucuronide into bile (MAR12496)
   ATP [cytosol] + H2O [cytosol] + AM1c-glucuronide (cyclosporine) [cytosol] -> ADP [cytosol] + H+ [cytosol] + Pi [cytosol] + AM1c-glucuronide (cyclosporine) [extracellular]
   Evidence: PMID 8361996, 8595701, 3276417, 1788988
   Note: https://link.springer.com/chapter/10.1007/978-1-4419-0840-7_2

60. release of S-carboxy ibuprofen glucuronide into hepatic vein (MAR12526)
   S-carboxy ibuprofen glucuronide [cytosol] <-> S-carboxy ibuprofen glucuronide [extracellular]
   Evidence: PMID 9515184

61. release of R-carboxy ibuprofen into hepatic vein (MAR12527)
   R-carboxy ibuprofen [cytosol] <-> R-carboxy ibuprofen [extracellular]
   Evidence: PMID 9515184

62. release of S-carboxy ibuprofen into hepatic vein (MAR12529)
   S-carboxy ibuprofen [cytosol] <-> S-carboxy ibuprofen [extracellular]
   Evidence: PMID 9515184

63. oxidation of methyl-hydroxy-gliclazide to carboxy-gliclazide in hepatocytes (MAR12531)
   O2 + Methyl-hydroxy-gliclazide -> H+ + H2O + carboxy-gliclazide  (endoplasmic reticulum)
   Evidence: PMID 18204476, 1794262, 17517049, 8825191, 3984386

64. CRGLZitr (MAR12938)
   carboxy-gliclazide [endoplasmic reticulum] <-> carboxy-gliclazide [cytosol]

65. excretion of carboxy-gliclazide into bile (MAR12530)
   ATP [cytosol] + H2O [cytosol] + carboxy-gliclazide [cytosol] -> ADP [cytosol] + H+ [cytosol] + Pi [cytosol] + carboxy-gliclazide [extracellular]
   Evidence: PMID 1794262

66. excretion of carboxy-gliclazide into hepatic vein (MAR12532)
   carboxy-gliclazide [cytosol] <-> carboxy-gliclazide [extracellular]
   Evidence: PMID 8825191

67. de-lactonization of cerivastatin-M31 to cerivastatin-M23 in hepatocytes (MAR12561)
   H+ + H2O + SAH + cerivastatin-M31 -> SAM + cerivastatin-M23  (cytosol)
   Evidence: PMID 9172950, 11950779, 15801541

68. exit of cerivastatin-M23 into hepatic vein (MAR12546)
   cerivastatin-M23 [cytosol] <-> cerivastatin-M23 [extracellular]
   Evidence: PMID 10976657

69. exit of deoxy-fluvastatin-dinor into hepatic vein for excretion in urine (MAR12563)
   deoxy-fluvastatin-dinor [cytosol] <-> deoxy-fluvastatin-dinor [extracellular]
   Evidence: PMID 8104114, 11368292

70. efflux of N-desisopropyl-fluvastatin into bile for excretion into faeces (MAR12565)
   ATP [cytosol] + H2O [cytosol] + N-desisopropyl-fluvastatin [cytosol] -> ADP [cytosol] + H+ [cytosol] + Pi [cytosol] + N-desisopropyl-fluvastatin [extracellular]
   Evidence: PMID 16046661, 16026004, 11368292
   Note: ISBN:9780071769396

71. efflux of 31-O-Desmethyl,19-Hydroxy,37, 39-Epoxy-tacrolimus into bile (MAR12573)
   ATP [cytosol] + H2O [cytosol] + 31-O-Desmethyl,19-Hydroxy,37, 39-Epoxy-tacrolimus [cytosol] -> ADP [cytosol] + H+ [cytosol] + Pi [cytosol] + 31-O-Desmethyl,19-Hydroxy,37, 39-Epoxy-tacrolimus [extracellular]
   Evidence: PMID 10348790, 17965516, 12190331, 7534100

72. exit of 31-O-Desmethyl,19-Hydroxy,37, 39-Epoxy-tacrolimus into hepatic vein (MAR12574)
   31-O-Desmethyl,19-Hydroxy,37, 39-Epoxy-tacrolimus [cytosol] -> 31-O-Desmethyl,19-Hydroxy,37, 39-Epoxy-tacrolimus [extracellular]
   Evidence: PMID 10348790, 17965516, 12190331, 7534100

73. exit of des-isopropyl-dihydro-fluvastatin-tetranor-glucuronide into hepatic vein for excretion in urine (MAR12722)
   des-isopropyl-dihydro-fluvastatin-tetranor-glucuronide [cytosol] <-> des-isopropyl-dihydro-fluvastatin-tetranor-glucuronide [extracellular]
   Evidence: PMID 8104114, 11368292

74. exit of des-isopropyl-dihydro-fluvastatin-tetranor into hepatic vein for excretion in urine (MAR12723)
   des-isopropyl-dihydro-fluvastatin-tetranor [cytosol] <-> des-isopropyl-dihydro-fluvastatin-tetranor [extracellular]
   Evidence: PMID 8104114, 11368292

75. efflux of fluvastatin into bile for excretion into faeces (MAR12725)
   ATP [cytosol] + H2O [cytosol] + fluvastatin [cytosol] -> ADP [cytosol] + H+ [cytosol] + Pi [cytosol] + fluvastatin [extracellular]
   Evidence: PMID 16046661, 16026004, 11368292
   Note: ISBN:9780071769396

76. efflux of fluvastatin from enterocytes into portal blood (MAR12726)
   fluvastatin [cytosol] <-> fluvastatin [extracellular]
   Evidence: PMID 11368292

77. efflux of glucuronide-conjugate of 3-methoxy-acetaminophen into hepatic vein (MAR12729)
   ATP [cytosol] + H2O [cytosol] + glucuronide-conjugate of 3-methoxy-acetaminophen [cytosol] -> ADP [cytosol] + H+ [cytosol] + Pi [cytosol] + glucuronide-conjugate of 3-methoxy-acetaminophen [extracellular]
   Evidence: PMID 1026559, 11215692

78. efflux of glucuronide-thiomethyl-acetaminophen conjugate into hepatic vein (MAR12733)
   ATP [cytosol] + H2O [cytosol] + glucuronide-thiomethyl-acetaminophen conjugate [cytosol] -> ADP [cytosol] + H+ [cytosol] + Pi [cytosol] + glucuronide-thiomethyl-acetaminophen conjugate [extracellular]
   Evidence: PMID 1026559, 11215692

79. uptake of ibuprofen-R into hepatocytes (MAR12742)
   urate [cytosol] + ibuprofen-R [extracellular] <-> urate [extracellular] + ibuprofen-R [cytosol]
   Evidence: PMID 9918568, 21389119, 10462545, 18309312, 12883891

80. uptake of ibuprofen-S into hepatocytes (MAR12751)
   urate [cytosol] + ibuprofen-S [extracellular] <-> urate [extracellular] + ibuprofen-S [cytosol]
   Evidence: PMID 9918568, 21389119, 10462545, 18309312, 12883891

81. biliary excretion of ibuprofen from hepatocytes (MAR12750)
   ATP [cytosol] + H2O [cytosol] + ibuprofen-S [cytosol] -> ADP [cytosol] + H+ [cytosol] + Pi [cytosol] + ibuprofen-S [extracellular]
   Evidence: PMID 20032540

82. passive diffusion of ibuprofen_S (MAR12752)
   ibuprofen-S [extracellular] <-> ibuprofen-S [cytosol]
   Evidence: PMID 20726987

83. IBUP_Sitr (MAR12956)
   ibuprofen-S [cytosol] <-> ibuprofen-S [endoplasmic reticulum]

84. glucuronidation of ibuprofen in hepatocytes (MAR12736), EC 2.4.1.17
   UDP-glucuronate + ibuprofen-S -> UDP + ibuprofen acyl glucuronide  (endoplasmic reticulum)
   Genes: V3C99_007068 or V3C99_007540 or V3C99_012650 or V3C99_012940 or V3C99_012941
   Evidence: PMID 21862693, 11154740, 10836148, 20926620

85. IBUPGLUCitr (MAR12957)
   ibuprofen acyl glucuronide [endoplasmic reticulum] <-> ibuprofen acyl glucuronide [cytosol]

86. uptake of ibuprofen acyl glucuronide into hepatocytes (MAR12734)
   ibuprofen acyl glucuronide [extracellular] <-> ibuprofen acyl glucuronide [cytosol]

87. release of iboprofen acyl glucuronides into the portal blood (MAR12735)
   ATP [cytosol] + H2O [cytosol] + ibuprofen acyl glucuronide [cytosol] -> ADP [cytosol] + H+ [cytosol] + Pi [cytosol] + ibuprofen acyl glucuronide [extracellular]
   Evidence: PMID 19889793

88. oxidation of S-ibuprofen to 2-hydroxy-ibuprofen in heaptocytes (MAR12747), EC 1.14.13.-, 1.14.14.1
   H+ + NADPH + O2 + ibuprofen-S -> H2O + NADP+ + 2-hydroxy-S-ibuprofen  (endoplasmic reticulum)
   Genes: V3C99_008127
   Evidence: PMID 9296349, 12296989, 18787056

89. glucuronidation of S-2-hydroxy ibuprofen (MAR12355), EC 2.4.1.17
   UDP-glucuronate + 2-hydroxy-S-ibuprofen -> UDP + 2-hydroxy S-ibuprofen-glucuronide  (endoplasmic reticulum)
   Genes: V3C99_007068 or V3C99_007540 or V3C99_012650 or V3C99_012940 or V3C99_012941
   Evidence: PMID 9515184

90. 2HIBUPGLUC_Sitr (MAR12888)
   2-hydroxy S-ibuprofen-glucuronide [endoplasmic reticulum] <-> 2-hydroxy S-ibuprofen-glucuronide [cytosol]

91. release of 2-hydroxy S-ibuprofen-glucuronide into hepatic vein (MAR12353)
   2-hydroxy S-ibuprofen-glucuronide [cytosol] <-> 2-hydroxy S-ibuprofen-glucuronide [extracellular]
   Evidence: PMID 9515184

92. 2HIBUP_Sitr (MAR12887)
   2-hydroxy-S-ibuprofen [endoplasmic reticulum] <-> 2-hydroxy-S-ibuprofen [cytosol]

93. release of S-2-hydroxy-ibuprofen into hepatic vein (MAR12356)
   2-hydroxy-S-ibuprofen [cytosol] <-> 2-hydroxy-S-ibuprofen [extracellular]
   Evidence: PMID 9515184

94. oxidation of S-ibuprofen to 3-hydroxy-ibuprofen in heaptocytes (MAR12748), EC 1.14.13.-, 1.14.14.1
   H+ + NADPH + O2 + ibuprofen-S -> H2O + NADP+ + 3-hydroxy S-ibuprofen  (endoplasmic reticulum)
   Genes: V3C99_008127
   Evidence: PMID 9296349, 18787056

95. glucuronidation of S-3-hydroxy ibuprofen (MAR12367), EC 2.4.1.17
   UDP-glucuronate + 3-hydroxy S-ibuprofen -> UDP + 3-hydroxy S-ibuprofen-glucuronide  (endoplasmic reticulum)
   Genes: V3C99_007068 or V3C99_007540 or V3C99_012650 or V3C99_012940 or V3C99_012941
   Evidence: PMID 9515184

96. 3HIBUPGLUC_Sitr (MAR12892)
   3-hydroxy S-ibuprofen-glucuronide [endoplasmic reticulum] <-> 3-hydroxy S-ibuprofen-glucuronide [cytosol]

97. release of 3-hydroxy S-ibuprofen-glucuronide into hepatic vein (MAR12365)
   3-hydroxy S-ibuprofen-glucuronide [cytosol] <-> 3-hydroxy S-ibuprofen-glucuronide [extracellular]
   Evidence: PMID 9515184

98. 3HIBUP_Sitr (MAR13022)
   3-hydroxy S-ibuprofen [endoplasmic reticulum] <-> 3-hydroxy S-ibuprofen [cytosol]

99. release of S-3-hydroxy-ibuprofen into hepatic vein (MAR12368)
   3-hydroxy S-ibuprofen [cytosol] <-> 3-hydroxy S-ibuprofen [extracellular]
   Evidence: PMID 9515184

100. thioesterification of ibuprofen_R in hepatocytes (MAR12737), EC 6.2.1.3
   ATP + CoA + ibuprofen-R -> AMP + PPi + ibuprofen-CoA-R form  (cytosol)
   Genes: V3C99_008910
   Evidence: PMID 10725307, 1859831, 8381432, 18988084

101. chiral conversion of R to S form of iburpofen in hepatocytes (MAR12741), EC 5.1.99.4
   ibuprofen-CoA-R form <-> ibuprofen-CoA-S form  (cytosol)
   Genes: V3C99_007607
   Evidence: PMID 8381432, 19949916

102. hydrolysis of ibuprofen-CoA in hepatocytes (MAR12744), EC 3.1.2.2, 3.1.2.27, 3.1.2.-
   H2O + ibuprofen-CoA-S form -> CoA + H+ + ibuprofen-S  (cytosol)
   Genes: V3C99_013654 or V3C99_015552 or V3C99_017659
   Evidence: PMID 9299485

103. taurine conjugation of S-ibuprofen (MAR12745)
   taurine + ibuprofen-CoA-S form -> CoA + H+ + taurine conjugate of S-ibuprofen  (cytosol)

104. release of taurine conjugate of S-ibuprofen into hepatic vein (MAR12853)
   taurine conjugate of S-ibuprofen [cytosol] <-> taurine conjugate of S-ibuprofen [extracellular]
   Evidence: PMID 9515184

105. passive diffusion of ibuprofen_R (MAR12743)
   ibuprofen-R [extracellular] <-> ibuprofen-R [cytosol]
   Evidence: PMID 20726987

106. IBUP_Ritr (MAR12955)
   ibuprofen-R [cytosol] <-> ibuprofen-R [endoplasmic reticulum]

107. oxidation of R-ibuprofen to 2-hydroxy-ibuprofen in heaptocytes (MAR12738), EC 1.14.13.-, 1.14.14.1
   H+ + NADPH + O2 + ibuprofen-R -> H2O + NADP+ + 2-hydroxy-R-ibuprofen  (endoplasmic reticulum)
   Genes: V3C99_008127
   Evidence: PMID 9296349, 18787056

108. 2HIBUP_Ritr (MAR12886)
   2-hydroxy-R-ibuprofen [endoplasmic reticulum] <-> 2-hydroxy-R-ibuprofen [cytosol]

109. release of R-2-hydroxy-ibuprofen into hepatic vein (MAR12354)
   2-hydroxy-R-ibuprofen [cytosol] <-> 2-hydroxy-R-ibuprofen [extracellular]
   Evidence: PMID 9515184

110. oxidation of R-ibuprofen to 3-hydroxy-ibuprofen in heaptocytes (MAR12739), EC 1.14.13.-, 1.14.14.1
   H+ + NADPH + O2 + ibuprofen-R -> H2O + NADP+ + 3-hydroxy R-ibuprofen  (endoplasmic reticulum)
   Genes: V3C99_008127
   Evidence: PMID 9296349, 18787056

111. 3HIBUP_Ritr (MAR12891)
   3-hydroxy R-ibuprofen [endoplasmic reticulum] <-> 3-hydroxy R-ibuprofen [cytosol]

112. release of R-3-hydroxy-ibuprofen into hepatic vein (MAR12366)
   3-hydroxy R-ibuprofen [cytosol] <-> 3-hydroxy R-ibuprofen [extracellular]
   Evidence: PMID 9515184

113. uptake of Losartan-E3174 into hepatocytes via diffusion (MAR12755)
   Losartan-E3174/ losartan-M6 [extracellular] <-> Losartan-E3174/ losartan-M6 [cytosol]
   Evidence: PMID 16029066

114. uptake of Losartan-E3174 into hepatocytes (MAR12757)
   chloride [cytosol] + Losartan-E3174/ losartan-M6 [extracellular] <-> chloride [extracellular] + Losartan-E3174/ losartan-M6 [cytosol]
   Evidence: PMID 12024214

115. uptake of Losartan-N2-glucuronide / Losartan-M7 into hepatocytes (MAR12771)
   chloride [cytosol] + Losartan-N2-glucuronide / Losartan-M7 [extracellular] <-> chloride [extracellular] + Losartan-N2-glucuronide / Losartan-M7 [cytosol]
   Evidence: PMID 12024214

116. uptake of losartan via antiport into enterocytes (MAR12772)
   chloride [cytosol] + Losartan [extracellular] <-> chloride [extracellular] + Losartan [cytosol]
   Evidence: PMID 12024214

117. efflux of Torasemide-M1 into hepatic vein (MAR12859)
   chloride [extracellular] + Torasemide-M1 [cytosol] <-> chloride [cytosol] + Torasemide-M1 [extracellular]
   Evidence: PMID 9474471
   Note: https://link.springer.com/chapter/10.1007/978-1-4419-0840-7_2

118. efflux of Torasemide-M3 into hepatic vein (MAR12861)
   chloride [extracellular] + Torasemide-M3 [cytosol] <-> chloride [cytosol] + Torasemide-M3 [extracellular]
   Evidence: PMID 9474471
   Note: https://link.springer.com/chapter/10.1007/978-1-4419-0840-7_2

119. efflux of Torasemide-M5 into hepatic vein (MAR12863)
   chloride [extracellular] + Torasemide-M5 [cytosol] <-> chloride [cytosol] + Torasemide-M5 [extracellular]
   Evidence: PMID 9474471
   Note: https://link.springer.com/chapter/10.1007/978-1-4419-0840-7_2

120. efflux of Torasemide into hepatic vein (MAR12866)
   chloride [extracellular] + Torasemide [cytosol] <-> chloride [cytosol] + Torasemide [extracellular]
   Evidence: PMID 9474471
   Note: https://link.springer.com/chapter/10.1007/978-1-4419-0840-7_2

121. uptake of torasemide into enterocytes via antiport (MAR12865)
   HCO3- [cytosol] + Torasemide [extracellular] <-> HCO3- [extracellular] + Torasemide [cytosol]
   Note: https://link.springer.com/chapter/10.1007/978-1-4419-0840-7_2

122. uptake of pitavastatin by enterocytes (MAR12820)
   HCO3- [cytosol] + pitavastatin [extracellular] <-> HCO3- [extracellular] + pitavastatin [cytosol]
   Genes: V3C99_014582
   Note: https://link.springer.com/chapter/10.1007/978-1-4419-0840-7_2

123. uptake of rosuvastatin by enterocytes (MAR12835)
   HCO3- [cytosol] + rosuvastatin [extracellular] <-> HCO3- [extracellular] + rosuvastatin [cytosol]
   Genes: V3C99_014582
   Note: https://link.springer.com/chapter/10.1007/978-1-4419-0840-7_2

124. exit of rosuvastatin into hepatic vein (MAR12834)
   rosuvastatin [cytosol] <-> rosuvastatin [extracellular]
   Evidence: PMID 11256847, 14693307

125. RSVitr (MAR13018)
   rosuvastatin [cytosol] <-> rosuvastatin [endoplasmic reticulum]

126. glucuronidation of rosuvastatin in hepatocytes (MAR12829)
   2 UDP-glucuronate + rosuvastatin -> 2 UDP + rosuvastatin-glucuronide  (endoplasmic reticulum)
   Evidence: PMID 14693307, 11256847, 22108655

127. spontaneous conversion to rosuvastatin-5S-lactone in hepatocytes (MAR12830)
   rosuvastatin-glucuronide -> 2 glucuronate + rosuvastatin-5S-lactone  (endoplasmic reticulum)
   Evidence: PMID 14693307, 11256847, 22108655, 11950779, 15801541

128. RSVLACitr (MAR12981)
   rosuvastatin-5S-lactone [cytosol] <-> rosuvastatin-5S-lactone [endoplasmic reticulum]

129. beta-glucuronidase of rosuvastatin-glucuronide in hepatocytes (MAR12833)
   2 H2O + rosuvastatin-glucuronide -> 2 glucuronate + 2 H+ + rosuvastatin  (endoplasmic reticulum)
   Evidence: PMID 14693307, 11256847, 22108655, 11950779, 15801541

130. efflux of pitavastatin from enterocytes into portal blood (MAR12819)
   pitavastatin [cytosol] <-> pitavastatin [extracellular]
   Evidence: PMID 17721009, 17657716, 17086094

131. PTVSTitr (MAR13021)
   pitavastatin [cytosol] <-> pitavastatin [endoplasmic reticulum]

132. glucuronidation of pitavastatin in hepatocytes (MAR12812), EC 2.4.1.17
   2 UDP-glucuronate + pitavastatin -> 2 UDP + pitavastatin-glucuronide  (endoplasmic reticulum)
   Genes: V3C99_007068 or V3C99_007069 or V3C99_007540 or V3C99_012650 or V3C99_012940 or V3C99_012941
   Evidence: PMID 12519692, 15801541, 11950779

133. spontaneous conversion of glucuronide to lactone form of pitavastatin in hepatocytes (MAR12813)
   pitavastatin-glucuronide -> 2 glucuronate + pitavastatin-lactone  (endoplasmic reticulum)
   Evidence: PMID 12519692, 15801541, 11950779

134. hydrolysis of latone to free acid form of pitavastatin in hepatocytes (MAR12818), EC 3.1.1.2
   2 H2O + pitavastatin-lactone -> 2 H+ + pitavastatin  (endoplasmic reticulum)
   Genes: V3C99_006365 or V3C99_006366
   Evidence: PMID 12519692, 15801541, 11950779